Lipoprotein biosynthesis (signal peptide cleavage) in Streptomyces venezuelae

Class: Protein modification. Proteins placed by automatic annotation (unreviewed entries).

Other members. Genes: lspA (DEJ47_09450, A0A5P2B8R1)
